Organism: Umbelopsis isabellina. Proteins placed by automatic annotation (unreviewed entries).

Sub-pathway: 5-amino-1-(5-phospho-D-ribosyl)imidazole from N(2)-formyl-N(1)-(5-phospho-D-ribosyl)glycinamide
Step 1 of 2: phosphoribosylformylglycinamidine synthase (EC 6.3.5.3). Genes: INT43_008291 (A0A8H7PD94)
  N(2)-formyl-N(1)-(5-phospho-beta-D-ribosyl)glycinamide + L-glutamine + ATP + H2O = 2-formamido-N(1)-(5-O-phospho-beta-D-ribosyl)acetamidine + L-glutamate + ADP + phosphate + H(+) [RHEA:17129]
Step 2 of 2: phosphoribosylformylglycinamidine cyclo-ligase (EC 6.3.3.1); phosphoribosylamine--glycine ligase (EC 6.3.4.13). Genes: NBP35 (INT43_000108, A0A8H7U716)
  2-formamido-N(1)-(5-O-phospho-beta-D-ribosyl)acetamidine + ATP = 5-amino-1-(5-phospho-beta-D-ribosyl)imidazole + ADP + phosphate + H(+) [RHEA:23032]
  5-phospho-beta-D-ribosylamine + glycine + ATP = N(1)-(5-phospho-beta-D-ribosyl)glycinamide + ADP + phosphate + H(+) [RHEA:17453]

Sub-pathway: 5-amino-1-(5-phospho-D-ribosyl)imidazole-4-carboxylate from 5-amino-1-(5-phospho-D-ribosyl)imidazole (carboxylase route)
Step 1 of 1: phosphoribosylaminoimidazole carboxylase (EC 4.1.1.21). Genes: INT43_003229 (A0A8H7PRM9)
  5-amino-1-(5-phospho-D-ribosyl)imidazole-4-carboxylate + H(+) = 5-amino-1-(5-phospho-beta-D-ribosyl)imidazole + CO2 [RHEA:10792]

Sub-pathway: 5-amino-1-(5-phospho-D-ribosyl)imidazole-4-carboxamide from 5-amino-1-(5-phospho-D-ribosyl)imidazole-4-carboxylate
Step 2 of 2: adenylosuccinate lyase (EC 4.3.2.2). Genes: INT43_002478 (A0A8H7Q5Q3)
  N(6)-(1,2-dicarboxyethyl)-AMP = fumarate + AMP [RHEA:16853]
  (2S)-2-[5-amino-1-(5-phospho-beta-D-ribosyl)imidazole-4-carboxamido]succinate = 5-amino-1-(5-phospho-beta-D-ribosyl)imidazole-4-carboxamide + fumarate [RHEA:23920]

Sub-pathway: IMP from 5-formamido-1-(5-phospho-D-ribosyl)imidazole-4-carboxamide
Step 1 of 1: IMP cyclohydrolase (EC 3.5.4.10); phosphoribosylaminoimidazolecarboxamide formyltransferase (EC 2.1.2.3). Genes: INT43_005542 (A0A8H7PLZ0)
  IMP + H2O = 5-formamido-1-(5-phospho-D-ribosyl)imidazole-4-carboxamide [RHEA:18445]
  (6R)-10-formyltetrahydrofolate + 5-amino-1-(5-phospho-beta-D-ribosyl)imidazole-4-carboxamide = 5-formamido-1-(5-phospho-D-ribosyl)imidazole-4-carboxamide + (6S)-5,6,7,8-tetrahydrofolate [RHEA:22192]

Sub-pathway: N(1)-(5-phospho-D-ribosyl)glycinamide from 5-phospho-alpha-D-ribose 1-diphosphate
Step 1 of 2: amidophosphoribosyltransferase (EC 2.4.2.14). Genes: INT43_000966 (A0A8H7Q4B2)
  5-phospho-beta-D-ribosylamine + L-glutamate + diphosphate = 5-phospho-alpha-D-ribose 1-diphosphate + L-glutamine + H2O [RHEA:14905]

Not placed at a step:
Other members. Genes: INT43_006914 (A0A8H7UJE3)

Pathway: IMP biosynthesis via de novo pathway (purine metabolism) in Umbelopsis isabellina.
